# Dorso-ventral axis formation - Molossus molossus (Pallas's mastiff bat)
KEGG pathway mmf04320
Organism: Molossus molossus (Pallas's mastiff bat) (Eukaryotes > Animals > Mammals > Chiroptera)
Derived from the reference map by orthology, which does not show that the pathway is active here.
Class: Organismal Systems > Development and regeneration

Interactions and regulation (reference wiring, genes placed by orthology)
  EGFR activates GRB2.
  SOS2/SOS1 binds GRB2.
  KRAS binds GRB2.
  KRAS activates BRAF.
  BRAF phosphorylates MAP2K1.
  MAP2K1 phosphorylates MAPK1/MAPK3.
  MAPK1/MAPK3 phosphorylates ETS1.
  MAPK1/MAPK3 inhibits ETV7/ETV6.

Genes
  SPIRE1 (118618207): spire [K02098]
  SPIRE2 (118639107): spire [K02098]
  PIWIL2 (118615485): piwi-like protein 2 isoform X1 [K02156]
  PIWIL4 (118628132): piwi-like protein 4 isoform X1 [K02156]
  PIWIL1 (118640129): piwi-like protein 1 [K02156]
  FMN2 (118640690): LOW QUALITY PROTEIN: formin-2 [K02184]
  NOTCH1 (118629378): neurogenic locus notch homolog protein 1 isoform X1 [K02599]
  CPEB4 (118616138): cytoplasmic polyadenylation element-binding protein [K02602]
  CPEB2 (118629971): cytoplasmic polyadenylation element-binding protein [K02602]
  CPEB3 (118632344): cytoplasmic polyadenylation element-binding protein [K02602]
  CPEB1 (118640826): cytoplasmic polyadenylation element-binding protein [K02602]
  ETS1 (118639983): protein C-ets-1 isoform X1 [K02678]
  SOS2 (118616724): son of sevenless homolog 2 isoform X1 [K03099]
  SOS1 (118630966): son of sevenless homolog 1 isoform X1 [K03099]
  ETV7 (118621949): transcription factor ETV7 [K03211]
  ETV6 (118622930): transcription factor ETV6 isoform X1 [K03211]
  EGFR (118620077): epidermal growth factor receptor [K04361; EC 2.7.10.1]
  GRB2 (118633806): growth factor receptor-bound protein 2 [K04364]
  BRAF (118619570): serine/threonine-protein kinase B-raf isoform X1 [K04365; EC 2.7.11.1]
  MAP2K1 (118628434): dual specificity mitogen-activated protein kinase kinase 1 [K04368; EC 2.7.12.2]
  MAPK1 (118640210): mitogen-activated protein kinase 1 [K04371; EC 2.7.11.24]
  MAPK3 (118642307): mitogen-activated protein kinase 3 isoform X1 [K04371; EC 2.7.11.24]
  KRAS (118624619): GTPase KRas isoform X1 [K07827]
  NOTCH2 (118636970): neurogenic locus notch homolog protein 2 isoform X1 [K20994]
  NOTCH3 (118616134): neurogenic locus notch homolog protein 3 [K20995]
  NOTCH4 (118621129): neurogenic locus notch homolog protein 4 [K20996]
